# Cagra.3528s0002 targets

Organism: Capsella grandiflora
Source: PlantRegMap
Method: promoter motif matches that lie in conserved elements or pass the FunTFBS conservation filter

Targets with a functional binding site (FunTFBS) (14):
Cagra.0612s0095 Cagra.1365s0094 Cagra.0090s0019 Cagra.4237s0016 Cagra.0342s0054 Cagra.6942s0035 Cagra.1508s0051 Cagra.1508s0052 Cagra.2991s0010 Cagra.4237s0017 Cagra.0090s0020 Cagra.0609s0005 Cagra.1226s0086 Cagra.1232s0017

Targets with a motif in a conserved element (48):
Cagra.0001s0004, Cagra.0053s0015, Cagra.0062s0027, Cagra.0096s0068, Cagra.0342s0028, Cagra.0434s0047, Cagra.0456s0004, Cagra.0537s0019, Cagra.0537s0020, Cagra.0558s0013, Cagra.0568s0158, Cagra.0594s0008, Cagra.0596s0016, Cagra.0686s0004, Cagra.0686s0029, Cagra.0812s0009, Cagra.1189s0027, Cagra.1225s0025, Cagra.1383s0018, Cagra.1383s0019, Cagra.1415s0013, Cagra.1671s0087, Cagra.1671s0242, Cagra.1957s0007, Cagra.1961s0053,
Cagra.1968s0091, Cagra.2248s0003, Cagra.2252s0010, Cagra.2252s0016, Cagra.22718s0003, Cagra.2315s0010, Cagra.2662s0010, Cagra.2849s0011, Cagra.2849s0012, Cagra.3217s0005, Cagra.3434s0001, Cagra.3706s0004, Cagra.4909s0004, Cagra.5118s0024, Cagra.5120s0005, Cagra.6160s0029, Cagra.6357s0007, Cagra.6745s0002, Cagra.6777s0012, Cagra.8477s0008, Cagra.8551s0006, Cagra.8563s0005, Cagra.9380s0003
